7,8-dihydroneopterin triphosphate biosynthesis in Ureibacillus sinduriensis BLB-1 = JCM 15800

Class: Cofactor biosynthesis. Proteins placed by automatic annotation (unreviewed entries).

Sub-pathway: 7,8-dihydroneopterin triphosphate from GTP
Step 1 of 1: GTP cyclohydrolase I (EC 3.5.4.16). Genes: folE (CD33_19265, A0A0A3HUZ8)
  GTP + H2O = 7,8-dihydroneopterin 3'-triphosphate + formate + H(+) [RHEA:17473]
